Organism: Homo sapiens

Predicted complexes listed under this subunit:
[this subunit], STAC2 [hu.MAP3]
[this subunit], SGPP2 [hu.MAP3]
DUS4L, [this subunit] [hu.MAP3]
[this subunit], STAC2, STAC [hu.MAP3]
[this subunit], SGPP2, CARHSP1 [hu.MAP3]
[this subunit], STAC2, SGPP2, STAC [hu.MAP3]
DUS4L, CSF2, [this subunit], CADM1 [hu.MAP3]
PREP, [this subunit], STAC2, SGPP2, CARHSP1 [hu.MAP3]

Subunit: UBE2H